# Monobactam biosynthesis - Gardnerella vaginalis HMP9231
KEGG pathway gvh00261
Organism: Gardnerella vaginalis HMP9231 (Prokaryotes > Bacteria > Actinomycetota > Gardnerella)
Projected from a reference pathway through KEGG orthologs, so not all of it need apply to this organism.
Class: Metabolism > Biosynthesis of other secondary metabolites

Reactions
  Pyruvate + L-Aspartate 4-semialdehyde => (2S,4S)-4-Hydroxy-2,3,4,5-tetrahydrodipicolinate. L-Aspartate 4-semialdehyde + Pyruvate <=> (2S,4S)-4-Hydroxy-2,3,4,5-tetrahydrodipicolinate + H2O (R10147, EC 4.3.3.7). Catalysed by 4-hydroxy-tetrahydrodipicolinate synthase: HMPREF9231_0059.

Other genes on the map
  asd (HMPREF9231_1322): aspartate-semialdehyde dehydrogenase [K00133; EC 1.2.1.11]
